MapMan bin: Protein homeostasis > proteolysis > metallopeptidase activities > M10-class metalloprotease (Matrixin)
Species: Musa acuminata
Database: MapMan bin assignment (PLAZA 5.0)
Identifier: 19.4.5.3
Parent bin: Protein homeostasis > proteolysis > metallopeptidase activities

Genes assigned to this bin (4):
Ma04_g31130, Ma04_g35450, Ma07_g21400, Ma09_g17610
